Lipoprotein biosynthesis (diacylglyceryl transfer) in Marinifilum breve

Class: Protein modification. Proteins placed by automatic annotation (unreviewed entries).

Member: phosphatidylglycerol--prolipoprotein diacylglyceryl transferase (EC 2.5.1.145). Genes: lgt (DF185_05110, A0A2V4A037), lgt (DF185_10610, A0A2V4AAX5)
  L-cysteinyl-[prolipoprotein] + a 1,2-diacyl-sn-glycero-3-phospho-(1'-sn-glycerol) = an S-1,2-diacyl-sn-glyceryl-L-cysteinyl-[prolipoprotein] + sn-glycerol 1-phosphate + H(+) [RHEA:56712]
